Biotin biosynthesis in Tenacibaculum adriaticum

Class: Cofactor biosynthesis. Proteins placed by automatic annotation (unreviewed entries).

Sub-pathway: 7,8-diaminononanoate from 8-amino-7-oxononanoate (SAM route)
Step 1 of 1: adenosylmethionine--8-amino-7-oxononanoate transaminase (EC 2.6.1.62). Genes: bioA (C7447_101604, A0A5S5DY87)
  (8S)-8-amino-7-oxononanoate + S-adenosyl-L-methionine = S-adenosyl-4-methylsulfanyl-2-oxobutanoate + (7R,8S)-7,8-diammoniononanoate [RHEA:16861]

Sub-pathway: biotin from 7,8-diaminononanoate
Step 1 of 2: dethiobiotin synthase (EC 6.3.3.3). Genes: bioD (C7447_101605, A0A5S5DVN3)
  (7R,8S)-7,8-diammoniononanoate + CO2 + ATP = (4R,5S)-dethiobiotin + ADP + phosphate + 3 H(+) [RHEA:15805]
Step 2 of 2: biotin synthase (EC 2.8.1.6). Genes: bioB (C7447_101599, A0A5S5DVV6)
  (4R,5S)-dethiobiotin + (sulfur carrier)-SH + 2 reduced [2Fe-2S]-[ferredoxin] + 2 S-adenosyl-L-methionine = (sulfur carrier)-H + biotin + 2 5'-deoxyadenosine + 2 L-methionine + 2 oxidized [2Fe-2S]-[ferredoxin] [RHEA:22060]
